Aromatic amino acid biosynthesis in Jonesia denitrificans DSM 20603

Genome GCF_000024065.1 (Actinomycetota); 18 of 23 orthologous groups present.

- AroG1, 3-deoxy-D-arabino-heptulosonate 7-phosphate (DAHP) synthase (COG0722; EC 2.5.1.54): JDEN_RS02105 (WP_015770717.1, 364 aa)
  D-erythrose 4-phosphate + phosphoenolpyruvate + H2O = 7-phospho-2-dehydro-3-deoxy-D-arabino-heptonate + phosphate
- AroG2, 3-deoxy-D-arabino-heptulosonate 7-phosphate (DAHP) synthase (COG3200; EC 2.5.1.54): JDEN_RS07240 (WP_015771715.1, 451 aa)
  D-erythrose 4-phosphate + phosphoenolpyruvate + H2O = 7-phospho-2-dehydro-3-deoxy-D-arabino-heptonate + phosphate
- AroB, 3-dehydroquinate synthetase (COG0337; EC 4.2.3.4): JDEN_RS06720 (WP_015771618.1, 380 aa)
  7-phospho-2-dehydro-3-deoxy-D-arabino-heptonate = 3-dehydroquinate + phosphate
- AroQ, 3-dehydroquinate dehydratase (COG0757; EC 4.2.1.10): JDEN_RS06715 (WP_041287849.1, 143 aa)
  3-dehydroquinate = 3-dehydroshikimate + H2O
- AroE, Shikimate 5-dehydrogenase (COG0169; EC 1.1.1.25): JDEN_RS06790 (WP_015771632.1, 276 aa)
  shikimate + NADP(+) = 3-dehydroshikimate + NADPH + H(+)
- AroK, Shikimate kinase (COG0703; EC 2.7.1.71): JDEN_RS06725 (WP_226926583.1, 179 aa)
  shikimate + ATP = 3-phosphoshikimate + ADP + H(+)
- AroA, 5-enolpyruvylshikimate-3-phosphate synthase (COG0128; EC 2.5.1.19): JDEN_RS09145 (WP_015772083.1, 446 aa)
  3-phosphoshikimate + phosphoenolpyruvate = 5-O-(1-carboxyvinyl)-3-phosphoshikimate + phosphate
- AroC, Chorismate synthase (COG0082; EC 4.2.3.5): JDEN_RS06730 (WP_015771620.1, 404 aa)
  5-O-(1-carboxyvinyl)-3-phosphoshikimate = chorismate + phosphate
- PheA, Chorismate mutase (COG1605; EC 5.4.99.5): JDEN_RS04800 (WP_015771242.1, 119 aa)
  chorismate = prephenate
- PheA2, Prephenate dehydratase (COG0077; EC 4.2.1.51): JDEN_RS04000 (WP_049754420.1, 309 aa)
  prephenate + H(+) = 3-phenylpyruvate + CO2 + H2O
- TyrA, Prephenate dehydrogenase (COG0287; EC 1.3.1.12): JDEN_RS04005 (WP_015771089.1, 329 aa)
  prephenate + NAD(+) = 3-(4-hydroxyphenyl)pyruvate + CO2 + NADH
- TrpE, Anthranilate/para-aminobenzoate synthases component I (COG0147): JDEN_RS06110 (WP_015771496.1, 525 aa), JDEN_RS06975 (WP_015771666.1, 373 aa)
- PabA, Anthranilate/para-aminobenzoate synthase component II (glutamine amidotransferase) (COG0512): JDEN_RS00850 (WP_012805947.1, 211 aa)
- TrpD, Anthranilate phosphoribosyltransferase glycosyltransferase domain (COG0547; EC 2.4.2.18): JDEN_RS07275 (WP_015771722.1, 359 aa)
  N-(5-phospho-beta-D-ribosyl)anthranilate + diphosphate = 5-phospho-alpha-D-ribose 1-diphosphate + anthranilate
- TrpF, Phosphoribosylanthranilate isomerase (COG0135; EC 5.3.1.24): JDEN_RS04475 (WP_015771184.1, 204 aa)
  N-(5-phospho-beta-D-ribosyl)anthranilate = 1-(2-carboxyphenylamino)-1-deoxy-D-ribulose 5-phosphate
- TrpC, Indole-3-glycerol phosphate synthase (COG0134; EC 4.1.1.48): JDEN_RS06125 (WP_015771499.1, 271 aa)
  1-(2-carboxyphenylamino)-1-deoxy-D-ribulose 5-phosphate + H(+) = (1S,2R)-1-C-(indol-3-yl)glycerol 3-phosphate + CO2 + H2O
- TrpA, Tryptophan synthase alpha chain (COG0159; EC 4.2.1.20): JDEN_RS06135 (WP_015771501.1, 274 aa)
  (1S,2R)-1-C-(indol-3-yl)glycerol 3-phosphate + L-serine = D-glyceraldehyde 3-phosphate + L-tryptophan + H2O
- TrpB, Tryptophan synthase beta chain (COG0133; EC 4.2.1.20): JDEN_RS06130 (WP_041288256.1, 407 aa)
  (1S,2R)-1-C-(indol-3-yl)glycerol 3-phosphate + L-serine = D-glyceraldehyde 3-phosphate + L-tryptophan + H2O
Not found in this genome: AroGA (COG2876), AroD (COG0710), AroK2 (COG1685), AroH (COG4401), TrpB2 (COG1350)
